DTDP-L-rhamnose biosynthesis in Pseudooceanicola spongiae

Class: Carbohydrate biosynthesis. Proteins placed by automatic annotation (unreviewed entries).

Member: dTDP-4-dehydrorhamnose 3,5-epimerase (EC 5.1.3.13). Genes: rfbC (F3W81_12395, A0A7L9WME6)
  dTDP-4-dehydro-6-deoxy-alpha-D-glucose = dTDP-4-dehydro-beta-L-rhamnose [RHEA:16969]
Member: dTDP-4-dehydrorhamnose reductase (EC 1.1.1.133). Genes: rfbD (F3W81_12385, A0A7L9WMU4)
  dTDP-beta-L-rhamnose + NADP(+) = dTDP-4-dehydro-beta-L-rhamnose + NADPH + H(+) [RHEA:21796]
